alpha-Linolenic acid metabolism - Nitrospira japonica
KEGG pathway nja00592
Organism: Nitrospira japonica (Prokaryotes > Bacteria > Nitrospirota > Nitrospira)
Genes are placed on KEGG's reference pathway by orthology. The organism may not use every step.
Class: Metabolism > Lipid metabolism

## Reactions
3-Oxo-OPC8-CoA => OPC6-CoA. OPC6-CoA + Acetyl-CoA <=> CoA + 3-Oxo-OPC8-CoA (R07891, EC 2.3.1.16). Catalysed by acetyl-CoA acyltransferase: fadI (NSJP_2593).
3-Oxo-OPC6-CoA => OPC4-CoA. OPC4-CoA + Acetyl-CoA <=> CoA + 3-Oxo-OPC6-CoA (R07895, EC 2.3.1.16). Catalysed by acetyl-CoA acyltransferase: fadI.
3-Oxo-OPC4-CoA => (+)-7-Isojasmonic acid CoA. (+)-7-Isojasmonic acid CoA + Acetyl-CoA <=> CoA + 3-Oxo-OPC4-CoA (R07899, EC 2.3.1.16). Catalysed by acetyl-CoA acyltransferase: fadI.
